Porphyrin metabolism - Physcomitrium patens (spreading earthmoss)
KEGG pathway ppp00860
Organism: Physcomitrium patens (spreading earthmoss) (Eukaryotes > Plants > other Land plants > Mosses)
Derived from the reference map by orthology, which does not show that the pathway is active here.
Class: Metabolism > Metabolism of cofactors and vitamins

Heme biosynthesis, plants and bacteria, glutamate => heme (module M00121, complete in this genome)
(1) L-Glutamate => L-Glutamyl-tRNA(Glu). tRNA(Glu) + L-Glutamate + ATP <=> L-Glutamyl-tRNA(Glu) + Diphosphate + AMP (R05578, EC 6.1.1.17). Catalysed by glutamyl-tRNA synthetase: 112277462, 112278405, 112289605.
(2) L-Glutamyl-tRNA(Glu) => (S)-4-Amino-5-oxopentanoate. L-Glutamyl-tRNA(Glu) + NADPH + H+ <=> (S)-4-Amino-5-oxopentanoate + tRNA(Glu) + NADP+ (R04109, EC 1.2.1.70). Catalysed by glutamyl-tRNA reductase: 112278065, 112281225, 112288007.
(3) (S)-4-Amino-5-oxopentanoate => 5-Aminolevulinate. 5-Aminolevulinate <=> (S)-4-Amino-5-oxopentanoate (R02272, EC 5.4.3.8). Catalysed by glutamate-1-semialdehyde 2,1-aminomutase: 112278364, 112293572.
(4) 5-Aminolevulinate => Porphobilinogen. 2 5-Aminolevulinate <=> Porphobilinogen + 2 H2O (R00036, EC 4.2.1.24). Catalysed by porphobilinogen synthase: 112281642, 112289158.
(5) Porphobilinogen => Hydroxymethylbilane. 4 Porphobilinogen + H2O <=> Hydroxymethylbilane + 4 Ammonia (R00084, EC 2.5.1.61). Catalysed by hydroxymethylbilane synthase: 112282646, 112283846, 112292703.
(6) Hydroxymethylbilane => Uroporphyrinogen III. Hydroxymethylbilane <=> Uroporphyrinogen III + H2O (R03165, EC 4.2.1.75). Catalysed by uroporphyrinogen-III synthase: 112286870.
(7) Uroporphyrinogen III => Coproporphyrinogen III. Uroporphyrinogen III <=> Coproporphyrinogen III + 4 CO2 (R03197, EC 4.1.1.37). Catalysed by uroporphyrinogen decarboxylase: 112285733, 112295649.
(8) Coproporphyrinogen III => Protoporphyrinogen IX. Coproporphyrinogen III + Oxygen <=> Protoporphyrinogen IX + 2 CO2 + 2 H2O (R03220, EC 1.3.3.3). Catalysed by coproporphyrinogen III oxidase: 112273886, 112275085, 112292663.
(9) Protoporphyrinogen IX => Protoporphyrin. Protoporphyrinogen IX + 3 Oxygen <=> Protoporphyrin + 3 Hydrogen peroxide (R03222, EC 1.3.3.4). Catalysed by protoporphyrinogen/coproporphyrinogen III oxidase: 112286442, 112292160.
(10) Protoporphyrin => Heme. Protoporphyrin + Fe2+ <=> Heme + 2 H+ (R00310, EC 4.98.1.1). Catalysed by protoporphyrin/coproporphyrin ferrochelatase: 112282151, 112288726, 112294651.

Heme biosynthesis, bacteria, glutamyl-tRNA => coproporphyrin III => heme (module M00926, partly present)
(1) L-Glutamyl-tRNA(Glu) => (S)-4-Amino-5-oxopentanoate. Reaction R04109 (112278065, 112281225, 112288007), as in step 2 of module M00121.
(2) (S)-4-Amino-5-oxopentanoate => 5-Aminolevulinate. Reaction R02272 (112278364, 112293572), as in step 3 of module M00121.
(3) 5-Aminolevulinate => Porphobilinogen. Reaction R00036 (112281642, 112289158), as in step 4 of module M00121.
(4) Porphobilinogen => Hydroxymethylbilane. Reaction R00084 (112282646, 112283846, 112292703), as in step 5 of module M00121.
(5) Hydroxymethylbilane => Uroporphyrinogen III. Reaction R03165 (112286870), as in step 6 of module M00121.
(6) Uroporphyrinogen III => Coproporphyrinogen III. Reaction R03197 (112285733, 112295649), as in step 7 of module M00121.
(7) Coproporphyrinogen III => Coproporphyrin III. Coproporphyrinogen III + 3 Oxygen <=> Coproporphyrin III + 3 Hydrogen peroxide (R04178, EC 1.3.3.15). Catalysed by protoporphyrinogen/coproporphyrinogen III oxidase: 112286442, 112292160.
(8) Coproporphyrin III => Fe-coproporphyrin III. Fe-coproporphyrin III + 2 H+ <=> Coproporphyrin III + Fe2+ (R11329, EC 4.99.1.9). Catalysed by protoporphyrin/coproporphyrin ferrochelatase: 112282151, 112288726, 112294651.
(9) Fe-coproporphyrin III => Heme. Reaction R11522. No gene is listed for this step.

Siroheme biosynthesis, glutamyl-tRNA => siroheme (module M00846, partly present)
(1) L-Glutamyl-tRNA(Glu) => (S)-4-Amino-5-oxopentanoate. Reaction R04109 (112278065, 112281225, 112288007), as in step 2 of module M00121.
(2) (S)-4-Amino-5-oxopentanoate => 5-Aminolevulinate. Reaction R02272 (112278364, 112293572), as in step 3 of module M00121.
(3) 5-Aminolevulinate => Porphobilinogen. Reaction R00036 (112281642, 112289158), as in step 4 of module M00121.
(4) Porphobilinogen => Hydroxymethylbilane. Reaction R00084 (112282646, 112283846, 112292703), as in step 5 of module M00121.
(5) Hydroxymethylbilane => Uroporphyrinogen III. Reaction R03165 (112286870), as in step 6 of module M00121.
(6) Uroporphyrinogen III => Precorrin 2. 2 S-Adenosyl-L-methionine + Uroporphyrinogen III <=> 2 S-Adenosyl-L-homocysteine + Precorrin 2 (R03194, EC 2.1.1.107). Catalysed by uroporphyrin-III C-methyltransferase: 112287629.
(7) Precorrin 2 => Sirohydrochlorin. Reaction R03947. No gene is listed for this step.
(8) Sirohydrochlorin => Siroheme. Siroheme + 2 H+ <=> Fe2+ + Sirohydrochlorin (R02864, EC 4.99.1.4). Catalysed by sirohydrochlorin ferrochelatase: 112280373.

Further reactions
- Uroporphyrinogen I => Coproporphyrinogen I. Uroporphyrinogen I <=> Coproporphyrinogen I + 4 CO2 (R04972, EC 4.1.1.37). Catalysed by uroporphyrinogen decarboxylase: 112285733, 112295649.
- Protoporphyrin => Magnesium protoporphyrin. ATP + Protoporphyrin + Magnesium cation + H2O <=> ADP + Orthophosphate + Magnesium protoporphyrin + 2 H+ (R03877, EC 6.6.1.1). Catalysed by magnesium chelatase subunit H: 112287712, 112287734; magnesium chelatase subunit D: 112292484; magnesium chelatase subunit I: 112276373, 112287731.
- Magnesium protoporphyrin => Magnesium protoporphyrin monomethyl ester. S-Adenosyl-L-methionine + Magnesium protoporphyrin <=> S-Adenosyl-L-homocysteine + Magnesium protoporphyrin monomethyl ester (R04237, EC 2.1.1.11). Catalysed by magnesium-protoporphyrin O-methyltransferase: 112289849.
- Magnesium protoporphyrin monomethyl ester => 13(1)-Hydroxy-magnesium-protoporphyrin IX 13-monomethyl ester. Magnesium protoporphyrin monomethyl ester + NADPH + H+ + Oxygen <=> 13(1)-Hydroxy-magnesium-protoporphyrin IX 13-monomethyl ester + NADP+ + H2O (R06265, EC 1.14.13.81). Catalysed by magnesium-protoporphyrin IX monomethyl ester (oxidative) cyclase: 112284193, 112288601.
- 13(1)-Hydroxy-magnesium-protoporphyrin IX 13-monomethyl ester => 13(1)-Oxo-magnesium-protoporphyrin IX 13-monomethyl ester. 13(1)-Hydroxy-magnesium-protoporphyrin IX 13-monomethyl ester + NADPH + H+ + Oxygen <=> 13(1)-Oxo-magnesium-protoporphyrin IX 13-monomethyl ester + NADP+ + 2 H2O (R06266, EC 1.14.13.81). Catalysed by magnesium-protoporphyrin IX monomethyl ester (oxidative) cyclase: 112284193, 112288601.
- 13(1)-Oxo-magnesium-protoporphyrin IX 13-monomethyl ester => Divinylprotochlorophyllide. 13(1)-Oxo-magnesium-protoporphyrin IX 13-monomethyl ester + NADPH + H+ + Oxygen <=> Divinylprotochlorophyllide + NADP+ + 2 H2O (R06267, EC 1.14.13.81). Catalysed by magnesium-protoporphyrin IX monomethyl ester (oxidative) cyclase: 112284193, 112288601.
- Protochlorophyllide => Chlorophyllide. Chlorophyllide + NADP+ <=> Protochlorophyllide + NADPH + H+ (R03845, EC 1.3.1.33). Catalysed by protochlorophyllide reductase: 112281606, 112289846.
- Chlorophyllide => Chlorophyll a. Chlorophyllide + Phytyl diphosphate <=> Chlorophyll a + Diphosphate (R06284, EC 2.5.1.62). Catalysed by chlorophyll/bacteriochlorophyll a synthase: 112290402.
- Chlorophyll a => Chlorophyllide. Chlorophyll a + H2O <=> Chlorophyllide + Phytol (R05618, EC 3.1.1.14). Catalysed by chlorophyllase: 112273217.
- Chlorophyllide => 7(1)-Hydroxychlorophyllide a. Chlorophyllide + Oxygen + NADPH + H+ <=> 7(1)-Hydroxychlorophyllide a + H2O + NADP+ (R08203, EC 1.14.13.122). Catalysed by chlorophyllide a oxygenase: 112274910, 112296166.
- 7(1)-Hydroxychlorophyllide a => Chlorophyllide b. 7(1)-Hydroxychlorophyllide a + Oxygen + NADPH + H+ <=> Chlorophyllide b + 2 H2O + NADP+ (R08204, EC 1.14.13.122). Catalysed by chlorophyllide a oxygenase: 112274910, 112296166.
- Chlorophyllide b => 7(1)-Hydroxychlorophyllide a. 7(1)-Hydroxychlorophyllide a + NAD+ <=> Chlorophyllide b + NADH + H+ (R08914, EC 1.1.1.294). Catalysed by chlorophyll(ide) b reductase: 112274506, 112286881.
- Chlorophyllide => Pheophorbide a. Chlorophyllide + 2 H+ <=> Pheophorbide a + Magnesium cation (R09033, EC 4.99.1.10). Catalysed by magnesium dechelatase: 112273408, 112279759, 112286188, 112294044.
- Pheophorbide a => Red chlorophyll catabolite. Pheophorbide a + 2 Reduced ferredoxin + 2 H+ + Oxygen <=> Red chlorophyll catabolite + 2 Oxidized ferredoxin (R08921, EC 1.14.15.17). Catalysed by pheophorbide a oxygenase: 112279655, 112284490.
- Red chlorophyll catabolite => Primary fluorescent chlorophyll catabolite. Primary fluorescent chlorophyll catabolite + 2 Oxidized ferredoxin <=> Red chlorophyll catabolite + 2 Reduced ferredoxin + 2 H+ (R09032, EC 1.3.7.12). Catalysed by red chlorophyll catabolite reductase: 112292462.
- Bacteriochlorophyllide b => Geranylgeranyl bacteriochlorophyllide b. Bacteriochlorophyllide b + Geranylgeranyl diphosphate <=> Geranylgeranyl bacteriochlorophyllide b + Diphosphate (R11517, EC 2.5.1.133). Catalysed by chlorophyll/bacteriochlorophyll a synthase: 112290402.
- Geranylgeranyl bacteriochlorophyllide b => Bacteriochlorophyll b. Geranylgeranyl bacteriochlorophyllide b + 3 NADPH + 3 H+ <=> Bacteriochlorophyll b + 3 NADP+ (R11518, EC 1.3.1.111). Catalysed by geranylgeranyl diphosphate/geranylgeranyl-bacteriochlorophyllide a reductase: 112275265, 112296001, 112295439.
- Bacteriochlorophyllide a => Geranylgeranyl bacteriochlorophyllide a. Geranylgeranyl diphosphate + Bacteriochlorophyllide a <=> Geranylgeranyl bacteriochlorophyllide a + Diphosphate (R11514, EC 2.5.1.133). Catalysed by chlorophyll/bacteriochlorophyll a synthase: 112290402.
- Geranylgeranyl bacteriochlorophyllide a => Bacteriochlorophyll a. Bacteriochlorophyll a + 3 NADP+ <=> Geranylgeranyl bacteriochlorophyllide a + 3 NADPH + 3 H+ (R11226, EC 1.3.1.111). Catalysed by geranylgeranyl diphosphate/geranylgeranyl-bacteriochlorophyllide a reductase: 112275265, 112296001, 112295439.
- Chlorophyllide b => 7(1)-Hydroxychlorophyllide a. 7(1)-Hydroxychlorophyllide a + NADP+ <=> Chlorophyllide b + NADPH + H+ (R08915, EC 1.1.1.294). Catalysed by chlorophyll(ide) b reductase: 112274506, 112286881.
- Chlorophyllide b => Chlorophyll b. Chlorophyllide b + Phytyl diphosphate <=> Chlorophyll b + Diphosphate (R09067, EC 2.5.1.62). Catalysed by chlorophyll/bacteriochlorophyll a synthase: 112290402.
- Chlorophyll b => Chlorophyllide b. Chlorophyll b + H2O <=> Chlorophyllide b + Phytol (R09068, EC 3.1.1.14). Catalysed by chlorophyllase: 112273217.
- Chlorophyll b => 7(1)-Hydroxychlorophyll a. 7(1)-Hydroxychlorophyll a + NAD+ <=> Chlorophyll b + NADH + H+ (R09069, EC 1.1.1.294). Catalysed by chlorophyll(ide) b reductase: 112274506, 112286881.
- 7(1)-Hydroxychlorophyll a => Chlorophyll a. 7(1)-Hydroxychlorophyll a + 2 Reduced ferredoxin + 2 H+ <=> Chlorophyll a + 2 Oxidized ferredoxin + H2O (R09071, EC 1.17.7.2). Catalysed by 7-hydroxymethyl chlorophyll a reductase: 112278871.
- Chlorophyll a => Pheophytin a. Chlorophyll a + 2 H+ <=> Pheophytin a + Magnesium cation (R08584, EC 4.99.1.10). Catalysed by magnesium dechelatase: 112273408, 112279759, 112286188, 112294044.
- Chlorophyll b => 7(1)-Hydroxychlorophyll a. 7(1)-Hydroxychlorophyll a + NADP+ <=> Chlorophyll b + NADPH + H+ (R09070, EC 1.1.1.294). Catalysed by chlorophyll(ide) b reductase: 112274506, 112286881.
- Protochlorophyllide => Chlorophyllide. Chlorophyllide + Oxidized ferredoxin + 2 ADP + 2 Orthophosphate <=> Protochlorophyllide + Reduced ferredoxin + 2 ATP + 2 H2O (R06282, EC 1.3.7.7). Catalysed by light-independent protochlorophyllide reductase subunit B: chlB (2546744).
- Divinylprotochlorophyllide => Divinyl chlorophyllide a. Divinyl chlorophyllide a + NADP+ <=> Divinylprotochlorophyllide + NADPH + H+ (R06286, EC 1.3.1.33). Catalysed by protochlorophyllide reductase: 112281606, 112289846.
- Divinyl chlorophyllide a => Chlorophyllide. Divinyl chlorophyllide a + NADPH + H+ <=> Chlorophyllide + NADP+ (R06272, EC 1.3.1.75). Catalysed by divinyl chlorophyllide a 8-vinyl-reductase: 112284586.
- Divinylprotochlorophyllide => Protochlorophyllide. Divinylprotochlorophyllide + NADPH + H+ <=> Protochlorophyllide + NADP+ (R06896, EC 1.3.1.75). Catalysed by divinyl chlorophyllide a 8-vinyl-reductase: 112284586.
- Fe2+ => Fe3+. Oxygen + 4 Fe2+ + 4 H+ <=> 4 Fe3+ + 2 H2O (R00078, EC 1.16.3.1). Catalysed by ferritin heavy chain: 112282927, 112282798, 112287235, 112290380, 112291015; frataxin: 112286219.
- Biliverdin => (3Z)-Phytochromobilin. (3Z)-Phytochromobilin + 2 Oxidized ferredoxin <=> Biliverdin + 2 Reduced ferredoxin (R03678, EC 1.3.7.4). Catalysed by phytochromobilin:ferredoxin oxidoreductase: 112290529.
- Heme => Heme O. Heme + H2O + trans,trans-Farnesyl diphosphate <=> Heme O + Diphosphate (R07411, EC 2.5.1.141). Catalysed by heme o synthase: 112291787.
- Heme O => Heme A. Heme O + H2O + 2 Acceptor <=> Heme A + 2 Reduced acceptor (R07412, EC 1.17.99.9). Catalysed by heme a synthase: 112285177.
- Heme => Biliverdin + Fe2+. Heme + 6 Reduced ferredoxin + 3 Oxygen + 6 H+ <=> Biliverdin + Fe2+ + CO + 6 Oxidized ferredoxin + 3 H2O (R11579, EC 1.14.15.20). Catalysed by heme oxygenase (biliverdin-producing, ferredoxin): 112280618, 112290718.

Modules complete in this genome
- Heme biosynthesis, plants and bacteria, glutamate => heme (M00121)
